Osmoregulated periplasmic glucan (OPG) biosynthesis in Edaphosphingomonas laterariae

Class: Glycan metabolism. Proteins placed by automatic annotation (unreviewed entries).

Other members. Genes: SAMN06295912_1396 (A0A239JTL3)
